Organism: Scardovia inopinata JCM 12537, genome GCF_001042695.1 (Actinomycetota); 1 of 8 orthologous groups of one pathway present.

- pdxK, Pyridoxal/pyridoxine/pyridoxamine kinase (COG2240; EC 2.7.1.35): SCIP_RS04745 (WP_006293857.1, 300 aa)
  pyridoxal + ATP = pyridoxal 5'-phosphate + ADP + H(+)
Not found in this genome: PdxB (COG1052), dxs (COG1154), pdxA (COG1995), pdxJ (COG0854), pdxH (COG0259), SNZ1 (COG0214), SNZ2 (COG0311)

Pathway or system: Pyridoxal phosphate biosynthesis.
